One subsystem of EMBL GEMs Rhodobacter sphaeroides 2 4 1 2 4 1 ATCC BAA 808, a genome-scale metabolic model of Rhodobacter sphaeroides 2 4 1 2 4 1 ATCC BAA 808: 3 reactions and 2 genes.
The model file names no subsystems; reactions are grouped by the subsystem or pathway that their identifiers have in BiGG, VMH, KEGG or MetaCyc, so a group may be only a fragment of its pathway.

- H+ [extracellular space] + Ribitol [extracellular space] => H+ [cytosol] + Ribitol [cytosol]. Ribitol transport in via proton symporter, no gene assigned.
- Nicotinamide adenine dinucleotide + Ribitol <=> H+ + Nicotinamide adenine dinucleotide - reduced + D-Ribulose in the cytosol. Ribitol dehydrogenase (EC 1.1.1.56), encoded by YP_355215.1.
- ATP + D-Ribulose => ADP + H+ + D-Ribulose 5-phosphate in the cytosol. RBK Dr (EC 2.7.1.16, 2.7.1.47), encoded by YP_355216.1.

Subsystem: Pentose and glucuronate interconversions